Organism: Falco tinnunculus. Proteins placed by automatic annotation (unreviewed entries).

Sub-pathway: CDP-diacylglycerol from sn-glycerol 3-phosphate
Step 1 of 3: glycerol-3-phosphate 1-O-acyltransferase (EC 2.3.1.15). Genes: ENSFTIG00000008942.1 (A0A8C4UJ81)
  sn-glycerol 3-phosphate + an acyl-CoA = a 1-acyl-sn-glycero-3-phosphate + CoA [RHEA:15325]
  sn-glycerol 3-phosphate + hexadecanoyl-CoA = 1-hexadecanoyl-sn-glycero-3-phosphate + CoA [RHEA:35723]
  sn-glycerol 3-phosphate + (9Z)-octadecenoyl-CoA = 1-(9Z-octadecenoyl)-sn-glycero-3-phosphate + CoA [RHEA:37199]
  dodecanoyl-CoA + sn-glycerol 3-phosphate = 1-dodecanoyl-sn-glycerol 3-phosphate + CoA [RHEA:35727]
  (9Z,12Z)-octadecadienoyl-CoA + sn-glycerol 3-phosphate = 1-(9Z,12Z)-octadecadienoyl-sn-glycero-3-phosphate + CoA [RHEA:37203]
  sn-glycerol 3-phosphate + octadecanoyl-CoA = 1-octadecanoyl-sn-glycero-3-phosphate + CoA [RHEA:37195]
  1-acyl-sn-glycero-3-phospho-(1'-sn-glycerol) + an acyl-CoA = a 1,2-diacyl-sn-glycero-3-phospho-(1'-sn-glycerol) + CoA [RHEA:33203]
Step 1 of 3: glycerol-3-phosphate 1-O-acyltransferase (EC 2.3.1.15). Genes: ENSFTIG00000008942.1 (A0A8C4UHX7)
  sn-glycerol 3-phosphate + an acyl-CoA = a 1-acyl-sn-glycero-3-phosphate + CoA [RHEA:15325]
  sn-glycerol 3-phosphate + hexadecanoyl-CoA = 1-hexadecanoyl-sn-glycero-3-phosphate + CoA [RHEA:35723]
  sn-glycerol 3-phosphate + (9Z)-octadecenoyl-CoA = 1-(9Z-octadecenoyl)-sn-glycero-3-phosphate + CoA [RHEA:37199]
  (9Z,12Z)-octadecadienoyl-CoA + sn-glycerol 3-phosphate = 1-(9Z,12Z)-octadecadienoyl-sn-glycero-3-phosphate + CoA [RHEA:37203]
  dodecanoyl-CoA + sn-glycerol 3-phosphate = 1-dodecanoyl-sn-glycerol 3-phosphate + CoA [RHEA:35727]
  sn-glycerol 3-phosphate + octadecanoyl-CoA = 1-octadecanoyl-sn-glycero-3-phosphate + CoA [RHEA:37195]
  1-acyl-sn-glycero-3-phospho-(1'-sn-glycerol) + an acyl-CoA = a 1,2-diacyl-sn-glycero-3-phospho-(1'-sn-glycerol) + CoA [RHEA:33203]
Step 3 of 3: phosphatidate cytidylyltransferase (EC 2.7.7.41). Genes: ENSFTIG00000004072.1 (A0A8C4U060)
  a 1,2-diacyl-sn-glycero-3-phosphate + CTP + H(+) = a CDP-1,2-diacyl-sn-glycerol + diphosphate [RHEA:16229]
Step 3 of 3: phosphatidate cytidylyltransferase (EC 2.7.7.41). Genes: ENSFTIG00000006482.1 (A0A8C4UAT9)
  a 1,2-diacyl-sn-glycero-3-phosphate + CTP + H(+) = a CDP-1,2-diacyl-sn-glycerol + diphosphate [RHEA:16229]
  1-hexadecanoyl-2-(5Z,8Z,11Z,14Z-eicosatetraenoyl)-sn-glycero-3-phosphate + CTP + H(+) = 1-hexadecanoyl-2-(5Z,8Z,11Z,14Z-eicosatetraenoyl)-sn-glycero-3-cytidine-5'-diphosphate + diphosphate [RHEA:45652]
  1-octadecanoyl-2-(4Z,7Z,10Z,13Z,16Z,19Z-docosahexaenoyl)-sn-glycero-3-phosphate + CTP + H(+) = 1-octadecanoyl-2-(4Z,7Z,10Z,13Z,16Z,19Z-docosahexaenoyl)-sn-glycero-3-cytidine-5'-diphosphate + diphosphate [RHEA:45668]
  1-octadecanoyl-2-(9Z-octadecenoyl)-sn-glycero-3-phosphate + CTP + H(+) = 1-octadecanoyl-2-(9Z-octadecenoyl)-sn-glycero-3-cytidine-5'-diphosphate + diphosphate [RHEA:45664]
  1,2-di-(9Z-octadecenoyl)-sn-glycero-3-phosphate + CTP + H(+) = 1,2-di-(9Z-octadecenoyl)-sn-glycero-3-cytidine-5'-diphosphate + diphosphate [RHEA:45676]
  1,2-di-(9Z,12Z-octadecadienoyl)-sn-glycero-3-phosphate + CTP + H(+) = 1,2-di-(9Z,12Z-octadecadienoyl)-sn-glycero-3-cytidine-5'-diphosphate + diphosphate [RHEA:45672]
  1-octadecanoyl-2-(9Z,12Z-octadecadienoyl)-sn-glycero-3-phosphate + CTP + H(+) = 1-octadecanoyl-2-(9Z,12Z-octadecadienoyl)-sn-glycero-3-cytidine-5'-diphosphate + diphosphate [RHEA:45660]
  1-octadecanoyl-2-(5Z,8Z,11Z,14Z-eicosatetraenoyl)-sn-glycero-3-phosphate + CTP + H(+) = 1-octadecanoyl-2-(5Z,8Z,11Z,14Z-eicosatetraenoyl)-sn-glycero-3-cytidine-5'-diphosphate + diphosphate [RHEA:45648]
  1,2-di-(5Z,8Z,11Z,14Z)-eicosatetraenoyl-sn-glycero-3-phosphate + CTP + H(+) = 1,2-di-(5Z,8Z,11Z,14Z-eicosatetraenoyl)-sn-glycero-3-cytidine-5'-diphosphate + diphosphate [RHEA:45656]
Step 3 of 3: phosphatidate cytidylyltransferase (EC 2.7.7.41). Genes: ENSFTIG00000006147.1 (A0A8C4U9B7)
  a 1,2-diacyl-sn-glycero-3-phosphate + CTP + H(+) = a CDP-1,2-diacyl-sn-glycerol + diphosphate [RHEA:16229]
  1-hexadecanoyl-2-(5Z,8Z,11Z,14Z-eicosatetraenoyl)-sn-glycero-3-phosphate + CTP + H(+) = 1-hexadecanoyl-2-(5Z,8Z,11Z,14Z-eicosatetraenoyl)-sn-glycero-3-cytidine-5'-diphosphate + diphosphate [RHEA:45652]
  1,2-di-(9Z-octadecenoyl)-sn-glycero-3-phosphate + CTP + H(+) = 1,2-di-(9Z-octadecenoyl)-sn-glycero-3-cytidine-5'-diphosphate + diphosphate [RHEA:45676]
  1-octadecanoyl-2-(4Z,7Z,10Z,13Z,16Z,19Z-docosahexaenoyl)-sn-glycero-3-phosphate + CTP + H(+) = 1-octadecanoyl-2-(4Z,7Z,10Z,13Z,16Z,19Z-docosahexaenoyl)-sn-glycero-3-cytidine-5'-diphosphate + diphosphate [RHEA:45668]
  1,2-di-(5Z,8Z,11Z,14Z)-eicosatetraenoyl-sn-glycero-3-phosphate + CTP + H(+) = 1,2-di-(5Z,8Z,11Z,14Z-eicosatetraenoyl)-sn-glycero-3-cytidine-5'-diphosphate + diphosphate [RHEA:45656]
  1-octadecanoyl-2-(9Z-octadecenoyl)-sn-glycero-3-phosphate + CTP + H(+) = 1-octadecanoyl-2-(9Z-octadecenoyl)-sn-glycero-3-cytidine-5'-diphosphate + diphosphate [RHEA:45664]
  1-octadecanoyl-2-(9Z,12Z-octadecadienoyl)-sn-glycero-3-phosphate + CTP + H(+) = 1-octadecanoyl-2-(9Z,12Z-octadecadienoyl)-sn-glycero-3-cytidine-5'-diphosphate + diphosphate [RHEA:45660]
  1-octadecanoyl-2-(5Z,8Z,11Z,14Z-eicosatetraenoyl)-sn-glycero-3-phosphate + CTP + H(+) = 1-octadecanoyl-2-(5Z,8Z,11Z,14Z-eicosatetraenoyl)-sn-glycero-3-cytidine-5'-diphosphate + diphosphate [RHEA:45648]
  1,2-di-(9Z,12Z-octadecadienoyl)-sn-glycero-3-phosphate + CTP + H(+) = 1,2-di-(9Z,12Z-octadecadienoyl)-sn-glycero-3-cytidine-5'-diphosphate + diphosphate [RHEA:45672]
Step 3 of 3: phosphatidate cytidylyltransferase (EC 2.7.7.41). Genes: ENSFTIG00000006482.1 (A0A8C4UAR6)
  a 1,2-diacyl-sn-glycero-3-phosphate + CTP + H(+) = a CDP-1,2-diacyl-sn-glycerol + diphosphate [RHEA:16229]
  1-octadecanoyl-2-(9Z-octadecenoyl)-sn-glycero-3-phosphate + CTP + H(+) = 1-octadecanoyl-2-(9Z-octadecenoyl)-sn-glycero-3-cytidine-5'-diphosphate + diphosphate [RHEA:45664]
  1,2-di-(9Z,12Z-octadecadienoyl)-sn-glycero-3-phosphate + CTP + H(+) = 1,2-di-(9Z,12Z-octadecadienoyl)-sn-glycero-3-cytidine-5'-diphosphate + diphosphate [RHEA:45672]
  1-octadecanoyl-2-(9Z,12Z-octadecadienoyl)-sn-glycero-3-phosphate + CTP + H(+) = 1-octadecanoyl-2-(9Z,12Z-octadecadienoyl)-sn-glycero-3-cytidine-5'-diphosphate + diphosphate [RHEA:45660]
  1-octadecanoyl-2-(5Z,8Z,11Z,14Z-eicosatetraenoyl)-sn-glycero-3-phosphate + CTP + H(+) = 1-octadecanoyl-2-(5Z,8Z,11Z,14Z-eicosatetraenoyl)-sn-glycero-3-cytidine-5'-diphosphate + diphosphate [RHEA:45648]
  1,2-di-(5Z,8Z,11Z,14Z)-eicosatetraenoyl-sn-glycero-3-phosphate + CTP + H(+) = 1,2-di-(5Z,8Z,11Z,14Z-eicosatetraenoyl)-sn-glycero-3-cytidine-5'-diphosphate + diphosphate [RHEA:45656]
  1,2-di-(9Z-octadecenoyl)-sn-glycero-3-phosphate + CTP + H(+) = 1,2-di-(9Z-octadecenoyl)-sn-glycero-3-cytidine-5'-diphosphate + diphosphate [RHEA:45676]
  1-hexadecanoyl-2-(5Z,8Z,11Z,14Z-eicosatetraenoyl)-sn-glycero-3-phosphate + CTP + H(+) = 1-hexadecanoyl-2-(5Z,8Z,11Z,14Z-eicosatetraenoyl)-sn-glycero-3-cytidine-5'-diphosphate + diphosphate [RHEA:45652]
  1-octadecanoyl-2-(4Z,7Z,10Z,13Z,16Z,19Z-docosahexaenoyl)-sn-glycero-3-phosphate + CTP + H(+) = 1-octadecanoyl-2-(4Z,7Z,10Z,13Z,16Z,19Z-docosahexaenoyl)-sn-glycero-3-cytidine-5'-diphosphate + diphosphate [RHEA:45668]
Step 3 of 3: phosphatidate cytidylyltransferase (EC 2.7.7.41). Genes: ENSFTIG00000006482.1 (A0A8C4UAW3)
  a 1,2-diacyl-sn-glycero-3-phosphate + CTP + H(+) = a CDP-1,2-diacyl-sn-glycerol + diphosphate [RHEA:16229]
  1-octadecanoyl-2-(4Z,7Z,10Z,13Z,16Z,19Z-docosahexaenoyl)-sn-glycero-3-phosphate + CTP + H(+) = 1-octadecanoyl-2-(4Z,7Z,10Z,13Z,16Z,19Z-docosahexaenoyl)-sn-glycero-3-cytidine-5'-diphosphate + diphosphate [RHEA:45668]
  1,2-di-(5Z,8Z,11Z,14Z)-eicosatetraenoyl-sn-glycero-3-phosphate + CTP + H(+) = 1,2-di-(5Z,8Z,11Z,14Z-eicosatetraenoyl)-sn-glycero-3-cytidine-5'-diphosphate + diphosphate [RHEA:45656]
  1,2-di-(9Z-octadecenoyl)-sn-glycero-3-phosphate + CTP + H(+) = 1,2-di-(9Z-octadecenoyl)-sn-glycero-3-cytidine-5'-diphosphate + diphosphate [RHEA:45676]
  1,2-di-(9Z,12Z-octadecadienoyl)-sn-glycero-3-phosphate + CTP + H(+) = 1,2-di-(9Z,12Z-octadecadienoyl)-sn-glycero-3-cytidine-5'-diphosphate + diphosphate [RHEA:45672]
  1-hexadecanoyl-2-(5Z,8Z,11Z,14Z-eicosatetraenoyl)-sn-glycero-3-phosphate + CTP + H(+) = 1-hexadecanoyl-2-(5Z,8Z,11Z,14Z-eicosatetraenoyl)-sn-glycero-3-cytidine-5'-diphosphate + diphosphate [RHEA:45652]
  1-octadecanoyl-2-(9Z,12Z-octadecadienoyl)-sn-glycero-3-phosphate + CTP + H(+) = 1-octadecanoyl-2-(9Z,12Z-octadecadienoyl)-sn-glycero-3-cytidine-5'-diphosphate + diphosphate [RHEA:45660]
  1-octadecanoyl-2-(5Z,8Z,11Z,14Z-eicosatetraenoyl)-sn-glycero-3-phosphate + CTP + H(+) = 1-octadecanoyl-2-(5Z,8Z,11Z,14Z-eicosatetraenoyl)-sn-glycero-3-cytidine-5'-diphosphate + diphosphate [RHEA:45648]
  1-octadecanoyl-2-(9Z-octadecenoyl)-sn-glycero-3-phosphate + CTP + H(+) = 1-octadecanoyl-2-(9Z-octadecenoyl)-sn-glycero-3-cytidine-5'-diphosphate + diphosphate [RHEA:45664]
Step 3 of 3: phosphatidate cytidylyltransferase (EC 2.7.7.41). Genes: ENSFTIG00000006482.1 (A0A8C4UBN5)
  a 1,2-diacyl-sn-glycero-3-phosphate + CTP + H(+) = a CDP-1,2-diacyl-sn-glycerol + diphosphate [RHEA:16229]
  1,2-di-(9Z,12Z-octadecadienoyl)-sn-glycero-3-phosphate + CTP + H(+) = 1,2-di-(9Z,12Z-octadecadienoyl)-sn-glycero-3-cytidine-5'-diphosphate + diphosphate [RHEA:45672]
  1,2-di-(9Z-octadecenoyl)-sn-glycero-3-phosphate + CTP + H(+) = 1,2-di-(9Z-octadecenoyl)-sn-glycero-3-cytidine-5'-diphosphate + diphosphate [RHEA:45676]
  1-hexadecanoyl-2-(5Z,8Z,11Z,14Z-eicosatetraenoyl)-sn-glycero-3-phosphate + CTP + H(+) = 1-hexadecanoyl-2-(5Z,8Z,11Z,14Z-eicosatetraenoyl)-sn-glycero-3-cytidine-5'-diphosphate + diphosphate [RHEA:45652]
  1-octadecanoyl-2-(9Z,12Z-octadecadienoyl)-sn-glycero-3-phosphate + CTP + H(+) = 1-octadecanoyl-2-(9Z,12Z-octadecadienoyl)-sn-glycero-3-cytidine-5'-diphosphate + diphosphate [RHEA:45660]
  1-octadecanoyl-2-(4Z,7Z,10Z,13Z,16Z,19Z-docosahexaenoyl)-sn-glycero-3-phosphate + CTP + H(+) = 1-octadecanoyl-2-(4Z,7Z,10Z,13Z,16Z,19Z-docosahexaenoyl)-sn-glycero-3-cytidine-5'-diphosphate + diphosphate [RHEA:45668]
  1,2-di-(5Z,8Z,11Z,14Z)-eicosatetraenoyl-sn-glycero-3-phosphate + CTP + H(+) = 1,2-di-(5Z,8Z,11Z,14Z-eicosatetraenoyl)-sn-glycero-3-cytidine-5'-diphosphate + diphosphate [RHEA:45656]
  1-octadecanoyl-2-(9Z-octadecenoyl)-sn-glycero-3-phosphate + CTP + H(+) = 1-octadecanoyl-2-(9Z-octadecenoyl)-sn-glycero-3-cytidine-5'-diphosphate + diphosphate [RHEA:45664]
  1-octadecanoyl-2-(5Z,8Z,11Z,14Z-eicosatetraenoyl)-sn-glycero-3-phosphate + CTP + H(+) = 1-octadecanoyl-2-(5Z,8Z,11Z,14Z-eicosatetraenoyl)-sn-glycero-3-cytidine-5'-diphosphate + diphosphate [RHEA:45648]

Pathway: CDP-diacylglycerol biosynthesis (phospholipid metabolism) in Falco tinnunculus.
